Organism: Pisum sativum
Source: MapMan bin assignment (PLAZA 5.0)

D-galactokinase (1):
Psat4g021800

MapMan bin: Carbohydrate metabolism > galactose metabolism
Identifier: 3.7
Parent bin: Carbohydrate metabolism
Child terms with annotated genes: Carbohydrate metabolism > galactose metabolism > D-galactokinase (1)
